D-myo-inositol (1,4,5)-trisphosphate biosynthesis

Organism: Prunus avium
Source: SweetcherryCyc enzyme list, placed on PMN pathways by enzyme name (computationally predicted pathway/genome database)

Identifier: PWY-6351
Synonyms: IP3 biosynthesis
Pathway class: Cyclitol Biosynthesis
Linked pathways: D-myo-inositol (1,4,5)-trisphosphate -> D-myo-inositol (1,3,4)-trisphosphate biosynthesis; myo-inositol -> myo-inositol biosynthesis
Evidence in the reference record: computational

Summary (from the reference record of this pathway):
General Background myo-Inositol-containing phospholipids play an important role in the control of cellular functions within eukaryotic cells, being part of the intracellular signal transductions pathways from various regulators, including hormones, neurotransmitters, growth factors, and serum [PMID 164246]. When these regulators interact with their receptors in cell membranes, they induce the hydrolysis of certain phosphoinositides to produce second messenger molecules. A particularly important reaction is the cleavage of 1-phosphatidyl-1D-myo-inositol 4,5-bisphosphate, which produces two important secondary messaengers. One of the cleavage products, D-myo-inositol (1,4,5)-trisphosphate, mobilizes Ca2+ ions from intracellular vesicular stores [PMID 6605482, 6146314] while the other product, 1,2-diacyl-sn-glycerol, activates protein kinase C [PMID 438153, 6232463], resulting in a variety of biochemical and pharmacological responses. The second messengers derived from inositol phospholipids are crucial for initiation of cellular activation, proliferation, differentiation and apoptosis. Variability in the sensitivity of individual receptors to D-myo-inositol (1,4,5)-trisphosphate is a key factor that determines whether transient fluxes of Ca2+ release are destined to remain a localized phenomenon, or instead are recruited to produce calcium waves that sweep across the cell. About This Pathway Phosphatidylinositol is synthesized from CDP-diacylglycerol and myo-inositol by phosphatidylinositol synthase. This compound can be phosphorylated by several kinases. In this pathway, it is converted by phosphatidylinositol 4-kinase enzymes to phosphatidylinositol 4-phosphate, which is phosphorylated again by phosphatidylinositol-4-phosphate 5-kinases to form phosphatidylinositol 4,5-bisphosphate. Even though it has been shown that phosphatidylinositol 4,5-bisphosphate is also synthesized from phosphatidylinositol 5-phosphate [PMID 9367159], it is generally accepted that the majority of the phosphatidylinositol 4,5-bisphosphate in mammalian cells comes from phosphatidylinositol 4-phosphate phosphorylation [PMID 12897244]. The last step in this pathway, which is the most important, is catalyzed by phospholipase C enzymes. These enzymes, acting in response to receptor activation, cleave phosphatidylinositol-4,5-bisphosphate to 1,2-diacylglycerol (DAG) and D-myo-inositol (1,4,5)-trisphosphate (IP3). This signal transduction pathway is common to all eukaryotes, and these enzymes are found from yeast to mammals [PMID 4301226]. However, while yeast only have one or two isoform for each enzyme, mammals have very many isoforms (not all of which are presented here) that are expressed in different tissues and under different circumstances. The presence of so many isoforms enables the transducton of multiple signals without interference in complex networks of signaling cascades that are not yet well understood [PMID 18341203]. For example, humans have at least four isoforms of phosphatidylinositol 4-kinase, four isoforms of phosphatidylinositol-4-phosphate 5-kinase, and eleven isoforms of phospholipase C enzymes that belong to at least six distinct classes [PMID 11395409, 12117804, 17895620].

Reactions in order:
1. a CDP-diacylglycerol + myo-inositol => a 1-phosphatidyl-1D-myo-inositol + CMP + H+ (EC 2.7.8.11; 2.7.8.11-RXN)
   enzyme: phosphatidylinositol synthase, encoded by PAV_SC0000557.1_G880.1.MK
2. a 1-phosphatidyl-1D-myo-inositol + ATP => a 1-phosphatidyl-1D-myo-inositol 4-phosphate + ADP + H+ (EC 2.7.1.67; 1-PHOSPHATIDYLINOSITOL-KINASE-RXN)
   enzyme: phosphatidylinositol 4-kinase, encoded by PAV_SC0000661.1_G200.1.MK, PAV_SC0000093.1_G110.1.MK, PAV_SC0001335.1_G250.1.MK, PAV_SC0001749.1_G010.1.MK, PAV_SC0000358.1_G910.1.MK, PAV_SC0002250.1_G380.1.BR, PAV_SC0000464.1_G850.1.MK, PAV_SC0000482.1_G230.1.MK
3. a 1-phosphatidyl-1D-myo-inositol 4-phosphate + ATP => a 1-phosphatidyl-1D-myo-inositol 4,5-bisphosphate + ADP + H+ (EC 2.7.1.68; 2.7.1.68-RXN)
   enzyme: phosphatidylinositol 4 phosphate 5 kinase, encoded by PAV_SC0000893.1_G1220.1.MK, PAV_SC0001059.1_G480.1.MK, PAV_SC0001141.1_G070.1.MK, PAV_SC0001169.1_G050.1.MK, PAV_SC0000220.1_G1910.1.BR, PAV_SC0001518.1_G520.1.BR, PAV_SC0000254.1_G400.1.MK, PAV_SC0000409.1_G090.1.MK, PAV_SC0002582.1_G070.1.BR, PAV_SC0000030.1_G1140.1.MK, PAV_SC0000030.1_G1150.1.MK, PAV_SC0000608.1_G010.1.MK, PAV_SC0000030.1_G1450.1.MK, PAV_SC0004354.1_G160.1.MK
4. a 1-phosphatidyl-1D-myo-inositol 5-phosphate + ATP => a 1-phosphatidyl-1D-myo-inositol 4,5-bisphosphate + ADP + H+ (EC 2.7.1.149; 2.7.1.149-RXN)
   no enzyme is linked to this step in the database
5. a 1-phosphatidyl-1D-myo-inositol 4,5-bisphosphate + H2O => a 1,2-diacyl-sn-glycerol + D-myo-inositol (1,4,5)-trisphosphate + H+ (EC 3.1.4.11; 3.1.4.11-RXN)
   enzyme: 1-phosphatidylinositol-4,5-bisphosphate phosphodiesterase, encoded by PAV_SC0000638.1_G460.1.MK, PAV_SC0000638.1_G470.1.BR, PAV_SC0000845.1_G230.1.MK, PAV_SC0000143.1_G580.1.MK, PAV_SC0000143.1_G590.1.MK
   follows step 3

Genes (28): PAV_SC0000557.1_G880.1.MK, PAV_SC0000661.1_G200.1.MK, PAV_SC0000093.1_G110.1.MK, PAV_SC0001335.1_G250.1.MK, PAV_SC0001749.1_G010.1.MK, PAV_SC0000358.1_G910.1.MK, PAV_SC0002250.1_G380.1.BR, PAV_SC0000464.1_G850.1.MK, PAV_SC0000482.1_G230.1.MK, PAV_SC0000893.1_G1220.1.MK, PAV_SC0001059.1_G480.1.MK, PAV_SC0001141.1_G070.1.MK, PAV_SC0001169.1_G050.1.MK, PAV_SC0000220.1_G1910.1.BR, PAV_SC0001518.1_G520.1.BR, PAV_SC0000254.1_G400.1.MK, PAV_SC0000409.1_G090.1.MK, PAV_SC0002582.1_G070.1.BR, PAV_SC0000030.1_G1140.1.MK, PAV_SC0000030.1_G1150.1.MK, PAV_SC0000608.1_G010.1.MK, PAV_SC0000030.1_G1450.1.MK, PAV_SC0004354.1_G160.1.MK, PAV_SC0000638.1_G460.1.MK, PAV_SC0000638.1_G470.1.BR, PAV_SC0000845.1_G230.1.MK, PAV_SC0000143.1_G580.1.MK, PAV_SC0000143.1_G590.1.MK
